MapMan bin: Cell cycle organisation > cytokinesis > phragmoplast disassembly > Katanin ATP-dependent microtubule severing complex > regulatory component
Species: Citrus clementina
Database: MapMan bin assignment (PLAZA 5.0)
Identifier: 13.4.4.2.2
Parent bin: Cell cycle organisation > cytokinesis > phragmoplast disassembly > Katanin ATP-dependent microtubule severing complex

Genes assigned to this bin (2):
- LOC18050599 (katanin p80 WD40 repeat-containing subunit B1 homolog)
- LOC18052562 (katanin p80 WD40 repeat-containing subunit B1 homolog)
